EMBL GEMs Roseobacter denitrificans OCh 114: Transport, extracellular
Organism: Roseobacter denitrificans OCh 114
23 reactions and 18 genes.
The model file names no subsystems; reactions are grouped by the subsystem or pathway that their identifiers have in BiGG, VMH, KEGG or MetaCyc, so a group may be only a fragment of its pathway.

reaction | equation | compartment | EC | gene rule | PMID
ACALDt: Acetaldehyde reversible transport | Acetaldehyde [extracellular space] <=> Acetaldehyde [cytosol] | several | - | none (spontaneous) | -
AKGt2r: 2 oxoglutarate reversible transport via symport | 2-Oxoglutarate [extracellular space] + H+ [extracellular space] <=> 2-Oxoglutarate [cytosol] + H+ [cytosol] | several | - | WP_011568841.1 | -
ALAt2r: L alanine reversible transport via proton symport | L-Alanine [extracellular space] + H+ [extracellular space] <=> L-Alanine [cytosol] + H+ [cytosol] | several | - | WP_011566960.1 | -
ALAt4: Alanine-Sodium symporter | L-Alanine [extracellular space] + Sodium [extracellular space] => L-Alanine [cytosol] + Sodium [cytosol] | several | - | WP_011566960.1 | -
ARAB_Dt: D arabinose reversible transport | D Arabinose [extracellular space] <=> D Arabinose [cytosol] | several | - | - | -
BZt: Benzoate transport (diffusion) | Benzoate [extracellular space] <=> Benzoate [cytosol] | several | - | none (spontaneous) | -
CHLt2: Choline transport via proton symport | Choline [extracellular space] + H+ [extracellular space] <=> Choline [cytosol] + H+ [cytosol] | several | - | WP_074958813.1 | -
CO2t: CO2 transporter via diffusion | CO2 [extracellular space] <=> CO2 [cytosol] | several | - | none (spontaneous) | -
DRIBabc: Deoxyribose transport via ABC system | ATP [cytosol] + H2O [cytosol] + Deoxyribose [extracellular space] => ADP [cytosol] + H+ [cytosol] + Phosphate [cytosol] + Deoxyribose [cytosol] | several | - | - | -
ETHAt: Ethanolamine transport via diffusion  extracellular | Ethanolamine [extracellular space] <=> Ethanolamine [cytosol] | several | - | - | -
FUCt: L-fucose transport via proton symport | L-Fucose [extracellular space] + H+ [extracellular space] <=> L-Fucose [cytosol] + H+ [cytosol] | several | - | - | -
GLYt2r: Glycine reversible transport via proton symport | Glycine [extracellular space] + H+ [extracellular space] <=> Glycine [cytosol] + H+ [cytosol] | several | - | WP_011566960.1 | -
H2Ot: H2O transport via diffusion | H2O [extracellular space] <=> H2O [cytosol] | several | - | WP_011569177.1 (can also be spontaneous) | -
H2St | Hydrogen sulfide [extracellular space] <=> Hydrogen sulfide [cytosol] | several | - | none (spontaneous) | -
Kt2r: Potassium reversible transport  via proton symport | H+ [extracellular space] + Potassium [extracellular space] => H+ [cytosol] + Potassium [cytosol] | several | - | WP_011568167.1 or WP_011568648.1 or WP_011570186.1 or (WP_011568167.1 and WP_011568648.1) | -
LCTSt: Lactose transport via proton symport | H+ [extracellular space] + Lactose [extracellular space] <=> H+ [cytosol] + Lactose [cytosol] | several | - | - | -
NAt3_1: Sodium proton antiporter  HNA is 11 | Sodium [cytosol] + H+ [extracellular space] => H+ [cytosol] + Sodium [extracellular space] | several | - | WP_011569641.1 or WP_011569642.1 or WP_011569643.1 or WP_011569644.1 or WP_011569645.1 or WP_011569646.1 | -
NH4t: Ammonia reversible transport | Ammonium [extracellular space] <=> Ammonium [cytosol] | several | - | WP_011567214.1 or WP_011567226.1 (can also be spontaneous) | -
O2t: O2 transport  diffusion | O2 [extracellular space] <=> O2 [cytosol] | several | - | none (spontaneous) | -
PNTOt4: Pantothenate sodium symporter | Sodium [extracellular space] + (R)-Pantothenate [extracellular space] <=> Sodium [cytosol] + (R)-Pantothenate [cytosol] | several | - | WP_011570234.1 | -
SO4t4_2: SO4t4 2 | 2 Sodium [extracellular space] + Sulfate [extracellular space] => 2 Sodium [cytosol] + Sulfate [cytosol] | several | - | WP_044033402.1 | -
SPMDt3: Spermidine transport out via proton antiport | Spermidine [cytosol] + H+ [extracellular space] => H+ [cytosol] + Spermidine [extracellular space] | several | - | WP_011570003.1 | -
SUCCt2r: Succinate transport via proton symport | H+ [extracellular space] + Succinate [extracellular space] <=> H+ [cytosol] + Succinate [cytosol] | several | - | WP_011568841.1 | -

Genes: WP_011568841.1, WP_011566960.1, WP_074958813.1, WP_011569177.1, WP_011568167.1, WP_011568648.1, WP_011570186.1, WP_011569641.1, WP_011569642.1, WP_011569643.1, WP_011569644.1, WP_011569645.1, WP_011569646.1, WP_011567214.1, WP_011567226.1, WP_011570234.1, WP_044033402.1, WP_011570003.1